# Bacterial chemotaxis - Caldicellulosiruptor owensensis
KEGG pathway cow02030
Organism: Caldicellulosiruptor owensensis (Prokaryotes > Bacteria > other Bacillota > Caldicellulosiruptor)
The steps and any description are KEGG's general ones. This genome's genes are matched to them by orthology.
Class: Cellular Processes > Cell motility

Interactions and regulation (reference wiring, genes placed by orthology)
- Calow_0442 [cheA] group (Calow_0442 [cheA], Calow_1513 [cheA], Calow_1839 [cheA], Calow_1912 [cheA]) activates Calow_0108 [cheY] group (Calow_0108 [cheY], Calow_0445 [cheY], Calow_0448 [cheY], Calow_1514 [cheY], Calow_1849 [cheY], Calow_1916 [cheY]) and Calow_0198 [cheB] group (Calow_0198 [cheB], Calow_0441 [cheB], Calow_0649 [cheB], Calow_1917 [cheB]) by phosphorylation.
- Calow_0198 [cheB] group activates and inhibits Calow_0010 [mcp] group (Calow_0010 [mcp], Calow_0058 [mcp], Calow_0143 [mcp], Calow_0439 [mcp], Calow_0447 [mcp], Calow_0487 [mcp], Calow_1511 [mcp], Calow_1919 [mcp], Calow_1998 [mcp], Calow_2008 [mcp]) by demethylation.
- Calow_0010 [mcp] group activates the complex of Calow_0440 [cheW] group (Calow_0440 [cheW], Calow_1512 [cheW], Calow_1788 [cheW], Calow_1838 [cheW], Calow_1918 [cheW]) + Calow_0442 [cheA] group.
- Calow_0108 [cheY] group acts indirectly on the complex of Calow_1850 [fliN] + Calow_1851 [fliM] + Calow_1862 [fliG].
- Calow_0108 [cheY] group dissociates from Calow_1837 [cheC].
- Calow_1837 [cheC] binds Calow_1836 [cheD].
- Calow_1836 [cheD] activates Calow_0010 [mcp] group.
- The complex of Calow_1850 [fliN] + Calow_1851 [fliM] + Calow_1862 [fliG] acts indirectly on the complex of Calow_0890 [motA] + Calow_0891 [motB].
- Calow_0444 [cheR]/Calow_0680 [cheR]/Calow_1913 [cheR] activates and inhibits Calow_0010 [mcp] group by methylation.
- Calow_1824 [cheX]/Calow_1914 [cheX] inhibits Calow_0108 [cheY] group by dephosphorylation.
- Calow_1850 [fliN] inhibits Calow_0108 [cheY] group by dephosphorylation.
- D-Ribose activates Calow_1948 [rbsB].

Genes
- Calow_0010: methyl-accepting chemotaxis sensory transducer with Cache sensor [K03406]
- Calow_0058: methyl-accepting chemotaxis sensory transducer [K03406]
- Calow_0143: methyl-accepting chemotaxis sensory transducer [K03406]
- Calow_0439: methyl-accepting chemotaxis sensory transducer [K03406]
- Calow_0447: methyl-accepting chemotaxis sensory transducer [K03406]
- Calow_0487: histidine kinase HAMP region domain protein [K03406]
- Calow_1511: methyl-accepting chemotaxis sensory transducer [K03406]
- Calow_1919: methyl-accepting chemotaxis sensory transducer [K03406]
- Calow_1998: methyl-accepting chemotaxis sensory transducer [K03406]
- Calow_2008: methyl-accepting chemotaxis sensory transducer [K03406]
- Calow_1948: periplasmic binding protein/LacI transcriptional regulator [K10439]
- Calow_0442: putative CheA signal transduction histidine kinase [K03407; EC 2.7.13.3]
- Calow_1513: CheA signal transduction histidine kinase [K03407; EC 2.7.13.3]
- Calow_1839: CheA signal transduction histidine kinase [K03407; EC 2.7.13.3]
- Calow_1912: CheA signal transduction histidine kinase [K03407; EC 2.7.13.3]
- Calow_0440: CheW protein [K03408]
- Calow_1512: CheW protein [K03408]
- Calow_1788: CheW protein [K03408]
- Calow_1838: CheW protein [K03408]
- Calow_1918: CheW protein [K03408]
- Calow_0108: response regulator receiver protein [K03413]
- Calow_0445: response regulator receiver protein [K03413]
- Calow_0448: response regulator receiver protein [K03413]
- Calow_1514: response regulator receiver protein [K03413]
- Calow_1849: response regulator receiver protein [K03413]
- Calow_1916: response regulator receiver protein [K03413]
- Calow_1837: CheC, inhibitor of MCP methylation [K03410]
- Calow_1824: CheC domain protein [K03409]
- Calow_1914: CheC domain protein [K03409]
- Calow_0198: response regulator receiver modulated CheB methylesterase [K03412; EC 3.1.1.61, 3.5.1.44]
- Calow_0441: response regulator receiver modulated CheB methylesterase [K03412; EC 3.1.1.61, 3.5.1.44]
- Calow_0649: response regulator receiver modulated CheB methylesterase [K03412; EC 3.1.1.61, 3.5.1.44]
- Calow_1917: response regulator receiver modulated CheB methylesterase [K03412; EC 3.1.1.61, 3.5.1.44]
- Calow_1836: CheD [K03411; EC 3.5.1.44]
- Calow_0444: MCP methyltransferase, CheR-type [K00575; EC 2.1.1.80]
- Calow_0680: MCP methyltransferase, CheR-type [K00575; EC 2.1.1.80]
- Calow_1913: MCP methyltransferase, CheR-type [K00575; EC 2.1.1.80]
- Calow_1862: flagellar motor switch protein FliG [K02410]
- Calow_1851: flagellar motor switch protein FliM [K02416]
- Calow_1850: CheC, inhibitor of MCP methylation / FliN fusion protein [K02417]
- Calow_0890: MotA/TolQ/ExbB proton channel [K02556]
- Calow_0891: OmpA/MotB domain protein [K02557]
